Pathway: Streptomycin biosynthesis - Corynebacterium occultum
KEGG pathway cok00521
Organism: Corynebacterium occultum (Prokaryotes > Bacteria > Actinomycetota > Corynebacterium)
Projected from a reference pathway through KEGG orthologs, so not all of it need apply to this organism.
Class: Metabolism > Biosynthesis of other secondary metabolites

Streptomycin is an aminocyclitol-aminoglycoside antibiotic produced by Streptomyces griseus. Streptomycin consists of aminocyclitol (streptidine), 6-deoxyhexose (streptose), and N-methyl-L-glucosamine moieties, which are formed by independent biosynthetic pathways. All of the moieties are derived from D-glucose. The streptidine moiety is synthesized via myo-inositol, which is then oxidized at C-1 and transaminated to give scyllo-inosamine. After phosphorylation, the compound is transamidinated by arginine. The same procedure is repeated at the C-3 position. The streptose moiety is made from D-glucose via a dTDP-glucose pathway. The exact biosynthetic route for the N-methyl-L-glucosamine moiety is unknown, though the biosynthetic gene cluster have been proposed.

## dTDP-L-Rha biosynthesis, Glc-1P => dTDP-L-Rha (module M00793, complete in this genome)
Step 1: D-Glucose 1-phosphate => dTDP-glucose. dTTP + D-Glucose 1-phosphate <=> Diphosphate + dTDP-glucose (R02328, EC 2.7.7.24). Catalysed by glucose-1-phosphate thymidylyltransferase: rmlA (COCCU_02055).
Step 2: dTDP-glucose => dTDP-4-oxo-6-deoxy-D-glucose. dTDP-glucose <=> dTDP-4-oxo-6-deoxy-D-glucose + H2O (R06513, EC 4.2.1.46). Catalysed by dTDP-glucose 4,6-dehydratase: rmlB (COCCU_02045).
Step 3: dTDP-4-oxo-6-deoxy-D-glucose <=> dTDP-4-dehydro-beta-L-rhamnose (R06514, EC 5.1.3.13). Catalysed by dTDP-4-dehydrorhamnose 3,5-epimerase: rmlC (COCCU_02050).
Step 4: dTDP-4-dehydro-beta-L-rhamnose => dTDP-L-rhamnose. dTDP-L-rhamnose + NADP+ <=> dTDP-4-dehydro-beta-L-rhamnose + NADPH + H+ (R02777, EC 1.1.1.133). Catalysed by dTDP-4-dehydrorhamnose reductase: rmlD (COCCU_03310).

## Further reactions
  D-Glucose 1-phosphate <=> D-Glucose 6-phosphate (R08639, EC 5.4.2.2). Catalysed by phosphoglucomutase: pgm (COCCU_11350).
  D-Glucose 6-phosphate <=> 1D-myo-Inositol 3-phosphate (R07324, EC 5.5.1.4). Catalysed by myo-inositol-1-phosphate synthase: ino1 (COCCU_13645).
  1D-myo-Inositol 3-phosphate => myo-Inositol. 1D-myo-Inositol 3-phosphate + H2O <=> myo-Inositol + Orthophosphate (R01187, EC 3.1.3.25). Catalysed by myo-inositol-1(or 4)-monophosphatase: suhB2 (COCCU_08270), impA (COCCU_09130).
  D-Glucose => D-Glucose 6-phosphate. ATP + D-Glucose <=> ADP + D-Glucose 6-phosphate (R00299, EC 2.7.1.2). Catalysed by glucokinase: glkA (COCCU_09520), glcK (COCCU_11905).

## Modules complete in this genome
  dTDP-L-Rha biosynthesis, Glc-1P => dTDP-L-Rha (M00793)
